One subsystem of phaeogem Pylaiella littoralis, a genome-scale metabolic model of Pylaiella littoralis: 5 reactions and 6 genes.

- H2O + L-homocysteine → hydrogen sulfide + 2-oxobutanoate + ammonium in the cytosol. L-Homocysteine hydrogen-sulfide-lyase (deaminating), encoded by P_littoralis_Contig9_308_1.
- L-cysteine + H2O ⇌ L-serine + hydrogen sulfide in the cytosol. L-Serine hydro-lyase (adding homocysteine), encoded by (P_littoralis_Contig34_155_4) or (P_littoralis_Contig624_4_1).
- L-cysteine + H2O → pyruvate + hydrogen sulfide + ammonium in the cytosol. cystathionine gamma-lyase, encoded by (P_littoralis_Contig786_1_2) or (P_littoralis_Contig303_30_2) or (P_littoralis_Contig1082_1_1) or (P_littoralis_Contig9_308_1).
- 2 L-cysteine → hydrogen sulfide + lanthionine in the cytosol. RXN66-534, encoded by (P_littoralis_Contig34_155_4) or (P_littoralis_Contig624_4_1).
- L-cysteine + L-homocysteine → L-cystathionine + hydrogen sulfide in the cytosol. RXN66-562, encoded by (P_littoralis_Contig34_155_4) or (P_littoralis_Contig624_4_1).

Subsystem: hydrogen sulfide biosynthesis II (mammalian)